Chlorocyclohexane and chlorobenzene degradation in Serratia plymuthica (strain AS9)
Subsystem of Path2Models BMID000000141163, a genome-scale metabolic model of Serratia plymuthica (strain AS9). It holds 7 reactions and 2 genes.
The model assigns no subsystems; reactions are grouped by the KEGG pathway of their KEGG reaction, so a group may be only a fragment of its pathway. Arrows are two-way because the pipeline did not curate directions.

reaction | equation | compartment | EC | gene rule | PMID
MNXR60298_i: 4-carboxymethylenebut-2-en-4-olide lactonohydrolase | H2O + trans-dienelactone <=> H(+) + maleylacetate | intracellular | 3.1.1.45 | SERAS9_RS01005 | -
MNXR10798_i: 4-Carboxymethylenebut-2-en-4-olide lactonohydrolase | H2O + 4-carboxylatomethylenebut-2-en-4-olide <=> H(+) + maleylacetate | intracellular | 3.1.1.45 | SERAS9_RS01005 | -
MNXR60296_i: 4-carboxymethylenebut-2-en-4-olide lactonohydrolase | H2O + 2,5-dichloro-trans-dienelactone <=> H(+) + 2,5-dichloro-4-oxohex-2-enedioate(2-) | intracellular | 3.1.1.45 | SERAS9_RS01005 | -
MNXR7517_i: benzene,NADH:oxygene 1,2-oxidoreductase | H(+) + NADH(2-) + benzene + dioxygen <=> cis-1,2-dihydrobenzene-1,2-diol + NAD(+) | intracellular | 1.14.12.3 | SERAS9_RS20860 | -
MNXR16163_i: R05511 | H2O + cis-2-chloro-4-carboxylatomethylenebut-2-en-1,4-olide <=> H(+) + 2-chloromaleylacetate | intracellular | 3.1.1.45 | SERAS9_RS01005 | -
MNXR41907_i: Protoanemonin lactonohydrolase | H2O + protoanemonin <=> H(+) + cis-Acetylacrylate | intracellular | 3.1.1.45 | SERAS9_RS01005 | -
MNXR61046_i: 2,3,5-trichlorodienelactone lactonohydrolase | H2O + 2,3,5-Trichlorodienelactone <=> H(+) + 2,3,5-trichloromaleylacetic acid | intracellular | 3.1.1.45 | SERAS9_RS01005 | -